CTP biosynthesis via salvage pathway in Nelumbo nucifera

Class: Pyrimidine metabolism. Proteins placed by automatic annotation (unreviewed entries).

Sub-pathway: CTP from cytidine
Step 1 of 3: uridine/cytidine kinase (EC 2.7.1.48). Genes: LOC104594309 (A0A1U7ZGH8), LOC104593057 (A0A1U7ZHM3), HUJ06_005065 (A0A822YTH5)
  uridine + ATP = UMP + ADP + H(+) [RHEA:16825]
  cytidine + ATP = CMP + ADP + H(+) [RHEA:24674]
Step 1 of 3: uridine/cytidine kinase (EC 2.7.1.48). Genes: LOC104592917 (A0A1U7ZH09)
  cytidine + ATP = CMP + ADP + H(+) [RHEA:24674]
  uridine + ATP = UMP + ADP + H(+) [RHEA:16825]
